# Collecting duct acid secretion - Budorcas taxicolor (takin)
KEGG pathway btax04966
Organism: Budorcas taxicolor (takin) (Eukaryotes > Animals > Mammals > Artiodactyla)
Projected from a reference pathway through KEGG orthologs, so not all of it need apply to this organism.
Class: Organismal Systems > Excretory system

Genes
- ATP4A (128062999): potassium-transporting ATPase alpha chain 1 [K01542; EC 7.2.2.19]
- ATP4B (128057850): potassium-transporting ATPase subunit beta [K01543; EC 7.2.2.19]
- ATP6V1A (128048003): V-type proton ATPase catalytic subunit A [K02145; EC 7.1.2.2]
- ATP6V0D2 (128059594): V-type proton ATPase subunit d 2 [K02146]
- ATP6V0D1 (128063200): V-type proton ATPase subunit d 1 [K02146]
- ATP6V1B2 (128052140): V-type proton ATPase subunit B, brain isoform [K02147]
- ATP6V1B1 (128056419): V-type proton ATPase subunit B, kidney isoform [K02147]
- ATP6V1C2 (128056097): V-type proton ATPase subunit C 2 isoform X1 [K02148]
- ATP6V1C1 (128059241): V-type proton ATPase subunit C 1 [K02148]
- 128043334: V-type H+-transporting ATPase subunit D [K02149]
- ATP6V1D (128054110): V-type proton ATPase subunit D isoform X1 [K02149]
- 128070330: V-type H+-transporting ATPase subunit D [K02149]
- ATP6V1E1 (128047802): V-type proton ATPase subunit E 1 [K02150]
- ATP6V1E2 (128056156): V-type proton ATPase subunit E 2 [K02150]
- ATP6V1F (128046717): V-type proton ATPase subunit F [K02151]
- ATP6V1G1 (128052365): V-type proton ATPase subunit G 1 [K02152]
- ATP6V1G2 (128055983): V-type proton ATPase subunit G 2 [K02152]
- ATP6V1G3 (128061750): V-type proton ATPase subunit G 3 [K02152]
- ATP6V0E2 (128046641): V-type H+-transporting ATPase subunit e [K02153]
- ATP6V0E1 (128066080): V-type H+-transporting ATPase subunit e [K02153]
- 128066570: V-type H+-transporting ATPase subunit e [K02153]
- ATP6V0A4 (128047063): V-type proton ATPase 116 kDa subunit a 4 [K02154]
- ATP6V0A2 (128062564): V-type proton ATPase 116 kDa subunit a 2 [K02154]
- ATP6V0A1 (128064693): V-type proton ATPase 116 kDa subunit a 1 isoform X1 [K02154]
- TCIRG1 (128068501): V-type proton ATPase 116 kDa subunit a 3 isoform X1 [K02154]
- ATP6V0C (128071021): V-type proton ATPase 16 kDa proteolipid subunit c [K02155]
- SLC4A1 (128065267): solute carrier family 4 (anion exchanger), member 1 [K06573]
- SLC12A7 (128066249): solute carrier family 12 (potassium/chloride transporter), member 7 [K13627]
- CA2 (128059231): carbonic anhydrase 2 [K18245; EC 4.2.1.1]
